MapMan bin: Cell wall organisation > cutin and suberin > cuticular lipid formation > very-long-chain fatty acyl omega-hydroxylase (CYP86B)
Species: Erigeron canadensis
Database: MapMan bin assignment (PLAZA 5.0)
Identifier: 21.9.1.3
Parent bin: Cell wall organisation > cutin and suberin > cuticular lipid formation

Genes assigned to this bin (1):
- ECA233G5696
